Regulon: Gorai.009G143000 targets
Species: Gossypium raimondii
Database: PlantRegMap
Method: promoter scan with the factor's binding motif, no further support

Genes with the motif in their promoter (712):
Gorai.011G292500 Gorai.007G369200 Gorai.006G145100 Gorai.008G048900 Gorai.008G093900 Gorai.013G014000 Gorai.009G320300 Gorai.009G312600 Gorai.005G205200 Gorai.013G146900 Gorai.003G002400 Gorai.013G201800 Gorai.007G223100 Gorai.006G016200 Gorai.004G082700 Gorai.012G059000 Gorai.009G182100 Gorai.004G276200 Gorai.004G274000 Gorai.001G198300 Gorai.009G041100 Gorai.003G109600 Gorai.001G273100 Gorai.010G082700 Gorai.004G010500
Gorai.011G047700 Gorai.013G157700 Gorai.012G024000 Gorai.011G129100 Gorai.005G137200 Gorai.011G145500 Gorai.007G137200 Gorai.012G176900 Gorai.009G452100 Gorai.007G133600 Gorai.005G085700 Gorai.004G049300 Gorai.009G324200 Gorai.009G076200 Gorai.002G178800 Gorai.004G009000 Gorai.001G029500 Gorai.009G162600 Gorai.009G020900 Gorai.001G038600 Gorai.006G174100 Gorai.007G196000 Gorai.004G223900 Gorai.008G127200 Gorai.002G036600
Gorai.012G135400 Gorai.010G087800 Gorai.009G252200 Gorai.006G142800 Gorai.003G044300 Gorai.009G188200 Gorai.002G082600 Gorai.007G017000 Gorai.009G321500 Gorai.005G147600 Gorai.011G117300 Gorai.013G043500 Gorai.013G029300 Gorai.007G180000 Gorai.012G117600 Gorai.005G067700 Gorai.002G141200 Gorai.008G043500 Gorai.009G174700 Gorai.003G031800 Gorai.005G015700 Gorai.005G028100 Gorai.009G189800 Gorai.011G125000 Gorai.004G169600
Gorai.010G127100 Gorai.004G096300 Gorai.002G192500 Gorai.001G245900 Gorai.007G207000 Gorai.006G164500 Gorai.001G213200 Gorai.010G177100 Gorai.008G047600 Gorai.004G260100 Gorai.012G128400 Gorai.009G039700 Gorai.002G242100 Gorai.007G375600 Gorai.012G091700 Gorai.007G190500 Gorai.010G239600 Gorai.009G085400 Gorai.002G074200 Gorai.013G082500 Gorai.009G065300 Gorai.002G262700 Gorai.004G036600 Gorai.004G293900 Gorai.009G320500
Gorai.009G376900 Gorai.004G025400 Gorai.013G051300 Gorai.001G134800 Gorai.003G004200 Gorai.013G029900 Gorai.011G038900 Gorai.009G109200 Gorai.013G046900 Gorai.009G275200 Gorai.002G177800 Gorai.002G106900 Gorai.005G218900 Gorai.005G128500 Gorai.001G099400 Gorai.002G258500 Gorai.008G224100 Gorai.013G227800 Gorai.008G065500 Gorai.010G031000 Gorai.011G227900 Gorai.009G415000 Gorai.008G137800 Gorai.008G224500 Gorai.006G251500
Gorai.009G320400 Gorai.002G263300 Gorai.002G234300 Gorai.013G131900 Gorai.004G242500 Gorai.008G220300 Gorai.001G145000 Gorai.002G167300 Gorai.007G104200 Gorai.009G082200 Gorai.006G218300 Gorai.012G152700 Gorai.007G178800 Gorai.009G326100 Gorai.001G265400 Gorai.009G138900 Gorai.004G276100 Gorai.007G089000 Gorai.007G247900 Gorai.007G127300 Gorai.008G243300 Gorai.007G072200 Gorai.003G141700 Gorai.011G108600 Gorai.011G145000
Gorai.007G137900 Gorai.007G117400 Gorai.004G182100 Gorai.002G089000 Gorai.013G269900 Gorai.009G451000 Gorai.007G177600 Gorai.012G090800 Gorai.009G050100 Gorai.007G126400 Gorai.003G136100 Gorai.003G131300 Gorai.004G176800 Gorai.001G150200 Gorai.005G267200 Gorai.007G055900 Gorai.006G194400 Gorai.005G135100 Gorai.001G045600 Gorai.009G369600 Gorai.009G042100 Gorai.003G042600 Gorai.001G245300 Gorai.004G279400 Gorai.007G279300
Gorai.012G013400 Gorai.007G166800 Gorai.007G256300 Gorai.008G165300 Gorai.001G128000 Gorai.004G162400 Gorai.002G146500 Gorai.001G268700 Gorai.006G053600 Gorai.009G210100 Gorai.007G352800 Gorai.009G299400 Gorai.011G187200 Gorai.009G096500 Gorai.008G014900 Gorai.009G391300 Gorai.013G107800 Gorai.005G106700 Gorai.003G165700 Gorai.009G269900 Gorai.N027700 Gorai.012G056300 Gorai.009G437900 Gorai.007G366900 Gorai.008G099700
Gorai.005G077200 Gorai.010G137500 Gorai.004G073400 Gorai.001G186100 Gorai.004G227900 Gorai.002G100000 Gorai.002G145600 Gorai.009G127300 Gorai.010G205200 Gorai.006G068500 Gorai.011G062100 Gorai.008G211500 Gorai.003G185600 Gorai.003G015800 Gorai.001G190800 Gorai.013G078300 Gorai.002G197400 Gorai.001G213500 Gorai.006G272000 Gorai.009G088400 Gorai.012G052700 Gorai.009G036400 Gorai.008G195400 Gorai.012G074600 Gorai.013G062600
Gorai.009G323000 Gorai.004G189000 Gorai.013G168000 Gorai.005G053200 Gorai.009G439300 Gorai.013G201700 Gorai.003G126300 Gorai.009G148900 Gorai.006G046400 Gorai.013G125500 Gorai.013G099300 Gorai.006G045700 Gorai.013G139100 Gorai.009G059600 Gorai.012G064800 Gorai.009G156300 Gorai.008G012200 Gorai.011G198500 Gorai.004G077800 Gorai.007G005600 Gorai.009G193200 Gorai.006G166700 Gorai.002G264000 Gorai.010G054200 Gorai.004G263800
Gorai.011G136800 Gorai.008G194900 Gorai.009G320600 Gorai.007G237700 Gorai.004G278300 Gorai.012G003500 Gorai.012G178100 Gorai.009G234600 Gorai.009G198900 Gorai.009G195100 Gorai.009G391100 Gorai.008G240700 Gorai.001G205100 Gorai.003G103800 Gorai.011G174900 Gorai.006G112400 Gorai.011G201400 Gorai.011G270500 Gorai.007G039000 Gorai.009G193000 Gorai.003G010200 Gorai.005G238400 Gorai.003G068100 Gorai.009G055900 Gorai.008G157700
Gorai.012G001100 Gorai.012G100900 Gorai.001G092900 Gorai.008G143200 Gorai.001G117800 Gorai.004G037100 Gorai.011G090500 Gorai.010G189100 Gorai.006G040400 Gorai.011G156800 Gorai.002G185600 Gorai.002G122400 Gorai.003G030000 Gorai.013G072400 Gorai.008G007400 Gorai.008G270600 Gorai.009G047200 Gorai.007G158300 Gorai.009G054900 Gorai.006G192400 Gorai.013G105500 Gorai.009G101800 Gorai.010G231700 Gorai.011G123800 Gorai.001G212000
Gorai.010G029900 Gorai.009G121400 Gorai.009G260700 Gorai.001G198400 Gorai.011G139200 Gorai.010G104200 Gorai.011G194400 Gorai.007G192100 Gorai.011G276200 Gorai.001G130700 Gorai.004G244000 Gorai.001G166100 Gorai.001G245000 Gorai.011G240800 Gorai.006G192100 Gorai.004G034400 Gorai.013G106500 Gorai.002G092300 Gorai.008G168100 Gorai.009G123600 Gorai.011G136900 Gorai.007G067700 Gorai.011G151400 Gorai.006G142300 Gorai.008G062500
Gorai.005G165300 Gorai.001G115600 Gorai.009G300100 Gorai.009G044300 Gorai.002G055200 Gorai.009G263000 Gorai.010G228200 Gorai.008G101500 Gorai.002G199000 Gorai.002G091800 Gorai.011G058000 Gorai.N002000 Gorai.004G248500 Gorai.007G368500 Gorai.012G155200 Gorai.004G058600 Gorai.002G072100 Gorai.007G203100 Gorai.012G150800 Gorai.009G239500 Gorai.011G212400 Gorai.002G003100 Gorai.009G353100 Gorai.001G200100 Gorai.003G051700
Gorai.008G268600 Gorai.008G060900 Gorai.009G034000 Gorai.004G058300 Gorai.013G240400 Gorai.001G020300 Gorai.007G319600 Gorai.011G001300 Gorai.009G207800 Gorai.004G172900 Gorai.004G011200 Gorai.009G406500 Gorai.004G231900 Gorai.007G085700 Gorai.002G062100 Gorai.008G288600 Gorai.002G138300 Gorai.002G031800 Gorai.009G042300 Gorai.007G252900 Gorai.007G160900 Gorai.004G219600 Gorai.008G221300 Gorai.006G100000 Gorai.009G027400
Gorai.N011300 Gorai.010G122400 Gorai.007G332400 Gorai.008G135300 Gorai.002G085500 Gorai.008G181200 Gorai.005G020400 Gorai.005G117300 Gorai.008G086200 Gorai.008G192000 Gorai.006G126700 Gorai.009G170800 Gorai.006G099500 Gorai.002G043300 Gorai.008G232200 Gorai.005G203400 Gorai.N001600 Gorai.009G285200 Gorai.013G144600 Gorai.011G181400 Gorai.010G210000 Gorai.013G182300 Gorai.003G138600 Gorai.001G245500 Gorai.007G183600
Gorai.011G255900 Gorai.002G121500 Gorai.006G122800 Gorai.009G374200 Gorai.013G229800 Gorai.006G039600 Gorai.009G118700 Gorai.003G099200 Gorai.001G262000 Gorai.013G058500 Gorai.010G145600 Gorai.007G357500 Gorai.003G040700 Gorai.009G242000 Gorai.008G212600 Gorai.004G235600 Gorai.009G278100 Gorai.002G182900 Gorai.005G128300 Gorai.003G033900 Gorai.007G126300 Gorai.005G152700 Gorai.001G232100 Gorai.009G162300 Gorai.012G080100
Gorai.001G144000 Gorai.001G162800 Gorai.004G269000 Gorai.007G083800 Gorai.002G176200 Gorai.005G133200 Gorai.009G278400 Gorai.005G245800 Gorai.001G240300 Gorai.008G298200 Gorai.005G132900 Gorai.009G393300 Gorai.007G209600 Gorai.004G263700 Gorai.004G239900 Gorai.003G078300 Gorai.011G123000 Gorai.004G099000 Gorai.001G248400 Gorai.004G033500 Gorai.012G046200 Gorai.005G267000 Gorai.008G089600 Gorai.007G342700 Gorai.007G314500
Gorai.011G249800 Gorai.004G196000 Gorai.008G089700 Gorai.013G078900 Gorai.009G006700 Gorai.008G176500 Gorai.013G088700 Gorai.007G102300 Gorai.001G181000 Gorai.002G163600 Gorai.009G193100 Gorai.009G356200 Gorai.N011700 Gorai.004G089300 Gorai.007G280900 Gorai.003G183900 Gorai.010G100800 Gorai.008G044000 Gorai.004G217800 Gorai.010G060000 Gorai.006G059300 Gorai.012G100800 Gorai.008G237600 Gorai.002G220100 Gorai.002G031300
Gorai.008G202800 Gorai.007G061400 Gorai.010G230400 Gorai.011G253900 Gorai.007G149200 Gorai.006G192900 Gorai.008G156000 Gorai.002G008000 Gorai.011G028500 Gorai.013G255500 Gorai.011G052200 Gorai.013G238100 Gorai.005G065300 Gorai.009G042200 Gorai.011G008700 Gorai.004G232800 Gorai.007G263200 Gorai.004G109800 Gorai.006G193200 Gorai.009G391900 Gorai.010G232600 Gorai.007G093500 Gorai.003G158000 Gorai.N009200 Gorai.009G391800
Gorai.007G283300 Gorai.004G065800 Gorai.012G115800 Gorai.010G114000 Gorai.002G241900 Gorai.008G191800 Gorai.006G253300 Gorai.010G071300 Gorai.012G168400 Gorai.010G230200 Gorai.012G034500 Gorai.008G254400 Gorai.010G230100 Gorai.004G198500 Gorai.013G190800 Gorai.003G024900 Gorai.004G272700 Gorai.001G017100 Gorai.009G020800 Gorai.006G000500 Gorai.009G018500 Gorai.001G002200 Gorai.005G165700 Gorai.001G141600 Gorai.008G087100
Gorai.005G179600 Gorai.005G087500 Gorai.N023800 Gorai.006G036900 Gorai.011G233600 Gorai.010G004300 Gorai.007G198100 Gorai.011G128100 Gorai.004G061400 Gorai.001G046200 Gorai.010G046500 Gorai.011G190600 Gorai.007G187900 Gorai.002G126900 Gorai.009G214100 Gorai.013G178000 Gorai.007G324500 Gorai.007G199600 Gorai.007G339600 Gorai.009G041200 Gorai.007G116900 Gorai.013G266100 Gorai.012G155700 Gorai.011G264300 Gorai.009G451400
Gorai.009G316100 Gorai.001G163200 Gorai.003G107500 Gorai.002G209200 Gorai.001G160700 Gorai.011G170500 Gorai.013G100300 Gorai.011G094800 Gorai.010G158200 Gorai.006G228900 Gorai.004G215900 Gorai.013G062400 Gorai.005G243900 Gorai.009G387000 Gorai.011G098200 Gorai.011G204000 Gorai.006G020300 Gorai.009G454100 Gorai.009G055000 Gorai.001G169600 Gorai.001G274800 Gorai.001G122600 Gorai.009G158600 Gorai.002G251600 Gorai.001G132200
Gorai.008G104100 Gorai.007G037000 Gorai.008G058000 Gorai.008G010900 Gorai.004G262600 Gorai.004G118200 Gorai.007G290400 Gorai.010G106700 Gorai.002G250800 Gorai.011G246600 Gorai.002G081100 Gorai.013G248200 Gorai.013G255000 Gorai.004G203800 Gorai.008G061700 Gorai.001G084400 Gorai.007G133400 Gorai.013G061300 Gorai.008G199800 Gorai.004G127800 Gorai.011G271800 Gorai.009G052500 Gorai.008G105700 Gorai.007G091100 Gorai.009G023200
Gorai.001G038500 Gorai.006G033800 Gorai.007G028600 Gorai.010G139700 Gorai.011G092600 Gorai.007G302100 Gorai.009G420600 Gorai.009G203300 Gorai.003G181800 Gorai.010G121100 Gorai.007G280800 Gorai.002G162700 Gorai.012G119100 Gorai.012G091600 Gorai.005G216700 Gorai.007G176800 Gorai.010G105900 Gorai.012G055200 Gorai.009G406900 Gorai.003G111800 Gorai.004G292500 Gorai.011G292700 Gorai.009G344500 Gorai.009G320200 Gorai.007G124000
Gorai.004G280600 Gorai.009G320700 Gorai.005G217200 Gorai.011G170200 Gorai.008G133100 Gorai.011G125200 Gorai.007G298600 Gorai.010G047500 Gorai.009G285100 Gorai.001G180900 Gorai.004G086000 Gorai.007G018400 Gorai.010G154400 Gorai.004G280700 Gorai.003G007500 Gorai.009G001300 Gorai.N015300 Gorai.001G178400 Gorai.004G203300 Gorai.008G131100 Gorai.011G216700 Gorai.002G231800 Gorai.004G147500 Gorai.009G433600 Gorai.009G194300
Gorai.012G153800 Gorai.002G250900 Gorai.002G163200 Gorai.008G232000 Gorai.006G048200 Gorai.004G281700 Gorai.001G157100 Gorai.001G182200 Gorai.009G418700 Gorai.003G048600 Gorai.007G166700 Gorai.008G261600 Gorai.005G067500 Gorai.007G024300 Gorai.006G035300 Gorai.007G296900 Gorai.007G013500 Gorai.003G060700 Gorai.006G088800 Gorai.005G117400 Gorai.004G164300 Gorai.007G167800 Gorai.002G128900 Gorai.013G266600 Gorai.001G029600
Gorai.003G077100 Gorai.005G044600 Gorai.001G176700 Gorai.010G250400 Gorai.002G035400 Gorai.009G322400 Gorai.011G091900 Gorai.001G011300 Gorai.004G133900 Gorai.011G094300 Gorai.004G191700 Gorai.007G352900 Gorai.004G279900 Gorai.010G189800 Gorai.007G141200 Gorai.003G077500 Gorai.012G114800 Gorai.005G171000 Gorai.009G057600 Gorai.005G105700 Gorai.005G177500 Gorai.005G060300 Gorai.007G120800 Gorai.006G142600 Gorai.008G175600
Gorai.002G213200 Gorai.003G148700 Gorai.001G235700 Gorai.013G034200 Gorai.007G119500 Gorai.006G075600 Gorai.007G239300 Gorai.004G005100 Gorai.005G227600 Gorai.002G224900 Gorai.002G033200 Gorai.003G096700
